guanosine nucleotides degradation II in Hypericibacter adhaerens
Subsystem of Hypericibacter-adhaerens (paromita98/RECONSTRUCTION-OF-GENOME-SCALE-METABOLIC-MODEL), a genome-scale metabolic model of Hypericibacter adhaerens. It holds 30 reactions and 9 genes.

1. Adenosine 5'-monophosphate phosphohydrolase, EC 3.1.3.5
   H2O + AMP -> Phosphate + Adenosine  (cytosol)
   KEGG R00183; MetaNetX MNXR102037

2. Adenosine ribohydrolase, EC 3.2.2.1
   H2O + Adenosine -> Adenine + D-Ribose  (cytosol)
   Genes: NZ_CP042582_1_2246314_2247261
   KEGG R01245; MetaNetX MNXR95459

3. Xanthosine ribohydrolase, EC 3.2.2.1
   H2O + Xanthosine <-> D-Ribose + XAN  (cytosol)
   Genes: NZ_CP042582_1_2246314_2247261
   KEGG R02143; MetaNetX MNXR105245

4. N-D-ribosylpurine ribohydrolase, EC 3.2.2.1
   H2O + Nebularine <-> D-Ribose + Purine  (cytosol)
   Genes: NZ_CP042582_1_2246314_2247261
   KEGG R02341; MetaNetX MNXR107451

5. N-D-ribosylpurine ribohydrolase, EC 3.2.2.1
   H2O + Nebularine <-> Purine + beta-D-Ribofuranose  (cytosol)
   Genes: NZ_CP042582_1_2246314_2247261

6. Adenosine ribohydrolase, EC 3.2.2.1
   H2O + Adenosine <-> Adenine + beta-D-Ribofuranose  (cytosol)
   Genes: NZ_CP042582_1_2246314_2247261

7. Guanosine ribohydrolase, EC 3.2.2.1
   H2O + Guanosine <-> Guanine + beta-D-Ribofuranose  (cytosol)
   Genes: NZ_CP042582_1_2246314_2247261

8. Guanine aminohydrolase, EC 3.5.4.3
   H2O + H+ + Guanine -> NH3 + XAN  (cytosol)
   KEGG R01676; MetaNetX MNXR100464

9. hypoxanthine:NAD+ oxidoreductase, EC 1.17.1.4, 1.1.1.204
   H2O + NAD + HYXN <-> H+ + NADH + XAN  (cytosol)
   Genes: NZ_CP042582_1_1151240_1148940 or NZ_CP042582_1_1694357_1692051 or NZ_CP042582_1_2359249_2361531 or NZ_CP042582_1_2788819_2791149 or NZ_CP042582_1_2986664_2988814 or NZ_CP042582_1_3311165_3313336 or NZ_CP042582_1_3789757_3791976 or NZ_CP042582_1_5147440_5145137
   KEGG R01768; MetaNetX MNXR100747

10. xanthine:NAD+ oxidoreductase, EC 1.17.1.4, 1.1.1.204
   H2O + NAD + XAN <-> H+ + NADH + Urate  (cytosol)
   Genes: NZ_CP042582_1_1151240_1148940 or NZ_CP042582_1_1694357_1692051 or NZ_CP042582_1_2359249_2361531 or NZ_CP042582_1_2788819_2791149 or NZ_CP042582_1_2986664_2988814 or NZ_CP042582_1_3311165_3313336 or NZ_CP042582_1_3789757_3791976 or NZ_CP042582_1_5147440_5145137
   KEGG R02103; MetaNetX MNXR105225

11. Xanthosine ribohydrolase, EC 3.2.2.1
   H2O + Xanthosine <-> XAN + beta-D-Ribofuranose  (cytosol)
   Genes: NZ_CP042582_1_2246314_2247261

12. Inosine ribohydrolase, EC 3.2.2.1
   H2O + Inosine <-> HYXN + beta-D-Ribofuranose  (cytosol)
   Genes: NZ_CP042582_1_2246314_2247261

13. Cytidine-5'-monophosphate phosphohydrolase, EC 3.1.3.5
   H2O + CMP -> Phosphate + Cytidine  (cytosol)
   KEGG R00511; MetaNetX MNXR102034

14. Uridine 5'-monophosphate phosphohydrolase, EC 3.1.3.5
   H2O + UMP -> Phosphate + Uridine  (cytosol)
   KEGG R00963; MetaNetX MNXR102032

15. Inosine 5'-monophosphate phosphohydrolase, EC 3.1.3.5
   H2O + IMP -> Phosphate + Inosine  (cytosol)
   KEGG R01126; MetaNetX MNXR102030

16. Inosine ribohydrolase, EC 3.2.2.1
   H2O + Inosine -> D-Ribose + HYXN  (cytosol)
   Genes: NZ_CP042582_1_2246314_2247261
   KEGG R01770; MetaNetX MNXR100844

17. Guanosine 5'-monophosphate phosphohydrolase, EC 3.1.3.5
   H2O + GMP -> Phosphate + Guanosine  (cytosol)
   KEGG R01227; MetaNetX MNXR100381

18. Guanosine ribohydrolase, EC 3.2.2.1
   H2O + Guanosine -> D-Ribose + Guanine  (cytosol)
   Genes: NZ_CP042582_1_2246314_2247261
   KEGG R01677; MetaNetX MNXR100392

19. Thymidylate 5'-phosphohydrolase, EC 3.1.3.5
   H2O + dTMP -> Phosphate + Thymidine  (cytosol)
   KEGG R01569; MetaNetX MNXR102035

20. 2'-Deoxycytidine 5'-monophosphate phosphohydrolase, EC 3.1.3.5
   H2O + dCMP -> Phosphate + Deoxycytidine  (cytosol)
   KEGG R01664; MetaNetX MNXR102033

21. 2'-Deoxyguanosine 5'-monophosphate phosphohydrolase, EC 3.1.3.5
   H2O + dGMP -> Phosphate + Deoxyguanosine  (cytosol)
   KEGG R01968; MetaNetX MNXR102038

22. 2'-Deoxyadenosine 5'-monophosphate phosphohydrolase, EC 3.1.3.5
   H2O + dAMP -> Phosphate + Deoxyadenosine  (cytosol)
   KEGG R02088; MetaNetX MNXR102036

23. 2'-Deoxyuridine 5'-monophosphate phosphohydrolase, EC 3.1.3.5
   H2O + dUMP -> Phosphate + Deoxyuridine  (cytosol)
   KEGG R02102; MetaNetX MNXR102028

24. Nicotinamide ribonucleotide phosphohydrolase, EC 3.1.3.5
   H2O + Nicotinamide ribonucleotide -> Phosphate + N-Ribosylnicotinamide  (cytosol)
   KEGG R02323; MetaNetX MNXR101970

25. N-Ribosylnicotinamide ribohydrolase, EC 3.2.2.1
   H2O + N-Ribosylnicotinamide -> H+ + Nicotinamide + D-Ribose  (cytosol)
   Genes: NZ_CP042582_1_2246314_2247261
   KEGG R01273; MetaNetX MNXR106899

26. N-ribosylnicotinamide ribohydrolase, EC 3.2.2.1
   H2O + N-Ribosylnicotinamide -> H+ + Nicotinamide + beta-D-Ribofuranose  (cytosol)
   Genes: NZ_CP042582_1_2246314_2247261

27. Xanthosine 5'-phosphate phosphohydrolase, EC 3.1.3.5
   H2O + XMP -> Phosphate + Xanthosine  (cytosol)
   KEGG R02719; MetaNetX MNXR102029

28. Nicotinate D-ribonucleotide phosphohydrolase, EC 3.1.3.5
   H2O + Nicotinate ribonucleotide -> Phosphate + Nicotinate D-ribonucleoside  (cytosol)
   KEGG R03346; MetaNetX MNXR102027

29. 5'-ribonucleotide phosphohydrolase, EC 3.1.3.5
   H2O + 5'-Ribonucleotide -> Phosphate + H+ + Ribonucleoside  (cytosol)
   KEGG R07297; MetaNetX MNXR110972

30. 5'-nucleotidase (dIMP), EC 3.1.3.5
   H2O + dIMP -> Phosphate + Deoxyinosine  (cytosol)